Chemical carcinogenesis - receptor activation - Myotis brandtii (Brandt's bat)
KEGG pathway myb05207
Organism: Myotis brandtii (Brandt's bat) (Eukaryotes > Animals > Mammals > Chiroptera)
Derived from the reference map by orthology, which does not show that the pathway is active here.
Class: Human Diseases > Cancer: overview

Interactions and regulation (reference wiring, genes placed by orthology)
  Nicotine activates CHRNA7, CHRNA4/CHRNB2, CHRNA3/CHRNB4 and CHRNA3/CHRNB2.
  CHRNA4/CHRNB2 activates JAK2.
  JAK2 activates STAT3.
  STAT3 induces expression of IKBKE and CCND1.
  CHRNA7 activates ARRB2/ARRB1 and JAK2.
  ARRB2/ARRB1 activates SRC.
  SRC activates RAF1.
  RAF1 activates RB1.
  RB1 has lost its interaction with E2F1.
  E2F1 induces expression of 102241862 [BIRC5]/102247286 [BIRC5], XIAP, CDC6 and CDC25A/102252775 [CDC25A]/102252873 [CDC25A].
  4-(N-Nitrosomethylamino)-1-(3-pyridyl)-1-butanone activates CHRNA7, CHRNA4/CHRNB2, CHRNA3/CHRNB4 and CHRNA3/CHRNB2.
  N'-Nitrosonornicotine activates CHRNA7, CHRNA4/CHRNB2, CHRNA3/CHRNB4 and CHRNA3/CHRNB2.
  Calcium cation activates PIK3CA group (PIK3CA, PIK3CD, PIK3CB, PIK3R1, PIK3R2, PIK3R3) and HRAS/KRAS/NRAS.
  PIK3CA group activates Phosphatidylinositol-3,4,5-trisphosphate.
  Phosphatidylinositol-3,4,5-trisphosphate activates AKT1/AKT2/AKT3.
  AKT1/AKT2/AKT3 activates MTOR, NFKB1/RELA and 102241862 [BIRC5]/102247286 [BIRC5].
  HRAS/KRAS/NRAS activates RAF1.
  RAF1 activates MAP2K1/MAP2K2 by phosphorylation.
  MAP2K1/MAP2K2 activates MAPK1/MAPK3 by phosphorylation.
  MAPK1/MAPK3 activates FOS, JUN, MYC and BCL2.
  Serotonin indirectly activates PRKCA/PRKCB/PRKCG.
  PRKCA/PRKCB/PRKCG activates RAF1.
  Bombesin indirectly activates PRKCA/PRKCB/PRKCG.
  L-Adrenaline activates ADRB1/ADRB2/ADRB3.
  ADRB1/ADRB2/ADRB3 activates 102252262 [GNAS]/102255448 [GNAS] and GNAI3/GNAI2/GNAI1.
  GNAI3/GNAI2/GNAI1 activates PIK3CA group.
  AKT1/AKT2/AKT3 inhibits BAD by phosphorylation.
  102252262 [GNAS]/102255448 [GNAS] activates ADCY1 group (ADCY1, ADCY2, ADCY3, ADCY4, ADCY5, ADCY6, ADCY7, ADCY8, ADCY9).
  ADCY1 group activates 3',5'-Cyclic AMP.
  3',5'-Cyclic AMP activates PRKACB/PRKACA.
  PRKACB/PRKACA activates CREB1 group (CREB1, ATF2, ATF4, CREB3, CREB3L1, CREB3L2, CREB3L3, CREB3L4, CREB5, ATF6B) by phosphorylation.
  L-Noradrenaline activates ADRB1/ADRB2/ADRB3.
  Nicotine activates ADRB1/ADRB2/ADRB3 and CHRNA9.
  CHRNA9 activates PIK3CA group.
  PIK3CA group activates RPS6KA2 group (RPS6KA2, RPS6KA3, RPS6KA6, RPS6KA1).
  AKT1/AKT2/AKT3 activates ESR1/ESR2 by phosphorylation.
  RPS6KA2 group activates ESR1/ESR2.
  4-(N-Nitrosomethylamino)-1-(3-pyridyl)-1-butanone activates ADRB1/ADRB2/ADRB3 and CHRNA9.
  Bisphenol A activates ESR1/ESR2.
  ESR1/ESR2 activates SRC.
  SRC activates HRAS/KRAS/NRAS.
  MAPK1/MAPK3 activates ESR1/ESR2 by phosphorylation.
  Estradiol-17beta activates ESR1/ESR2.
  Bisphenol A activates EGFR.
  EGFR activates GRB2.
  GRB2 activates SOS1/SOS2.
  SOS1/SOS2 activates HRAS/KRAS/NRAS.
  The complex of VDR/FOS/JUN + ESR1/ESR2 induces expression of CHRNA9 and CCND3.
  Arsenite/Sodium arsenite activates EGFR.
  EGFR activates PIK3CA group.
  AKT1/AKT2/AKT3 indirectly activates MTOR.
  MTOR inhibits EIF4EBP1 by phosphorylation.
  MTOR activates RPS6KB2/RPS6KB1 by phosphorylation.
  Progesterone activates PAQR7/PAQR8/PAQR5, PGR and AR.
  PAQR7/PAQR8/PAQR5 activates PIK3CA group.
  Medroxyprogesterone acetate activates PAQR7/PAQR8/PAQR5, the complex of PGR + SRC, PGR and AR.
  The complex of PGR + SRC activates PIK3CA group and GRB2.
  PGR induces expression of CCND1, TNFSF11, STAT5A/STAT5B, BCL6, KLF5, KLF4, WNT1, NOTCH2 and JAG1.
  ESR1/ESR2 induces expression of EGF, FGF10 group (FGF10, FGF3, FGF16, FGF22, FGF6, FGF8, FGF20, FGF17, FGF5, FGF9, FGF7, FGF18) and DLL1/DLL3/DLL4.
  2,3,7,8-Tetrachlorodibenzodioxin activates AHR.
  Benzo[a]pyrene activates AHR.
  Hexachlorobenzene activates AHR.
  3,3',4,4',5-Pentachlorobiphenyl activates AHR.
  DDT activates NR1I3.
  The complex of AHR + ARNT induces expression of 102262349 [CYP1A1], 102251701 [CYP1B1], EPHX1 group (EPHX1, EPHX2, EPHX3, EPHX4), MGST1 group (MGST1, MGST2, GSTO2, MGST3, GSTO1, 102238668 [GST], 102238946 [GST], 102238985 [GST], 102239300 [GST], 102246134 [GST], 102248100 [GST], 102248228 [GST], 102254434 [GST], 102261516 [GST], 102262218 [GST], 102262531 [GST], 102263985 [GST]), UGT2A2 group (UGT2A2, 102241461 [UGT], 102250197 [UGT], 102250507 [UGT], 102251096 [UGT], 102257281 [UGT], 102260915 [UGT], 102260925 [UGT], 102261781 [UGT], 102262462 [UGT], 102262491 [UGT]) and 102245131 [CYP2B].
  Bis(2-ethylhexyl)phthalate activates PPARA.
  Di(2-ethylhexyl) adipate activates PPARA.
  Nafenopin activates PPARA.
  Clofibrate activates PPARA.
  Phenobarbital activates NR1I3.
  Gemfibrozil activates PPARA.
  Trichloroacetate activates PPARA.
  The complex of NR1I3 + RXRA/RXRB/RXRG induces expression of 102245131 [CYP2B], 102263738 [CYP3A] and 102262349 [CYP1A1]/102262040 [CYP1A2].
  PPARA binds RXRA/RXRB/RXRG.

Genes
  102241461: UDP-glucuronosyltransferase 2B31 [K00699; EC 2.4.1.17]
  UGT2A2 (102247782): UDP-glucuronosyltransferase 2A2 [K00699; EC 2.4.1.17]
  102250197: UDP-glucuronosyltransferase 2B31 [K00699; EC 2.4.1.17]
  102250507: UDP-glucuronosyltransferase 2A1 [K00699; EC 2.4.1.17]
  102251096: UDP-glucuronosyltransferase 2A1 [K00699; EC 2.4.1.17]
  102257281: UDP-glucuronosyltransferase 2B31 [K00699; EC 2.4.1.17]
  102260915: UDP-glucuronosyltransferase 2B31 [K00699; EC 2.4.1.17]
  102260925: UDP-glucuronosyltransferase 1-6 [K00699; EC 2.4.1.17]
  102261781: UDP-glucuronosyltransferase 2B31 [K00699; EC 2.4.1.17]
  102262462: UDP-glucuronosyltransferase 1-9 [K00699; EC 2.4.1.17]
  102262491: UDP-glucuronosyltransferase 2B31 [K00699; EC 2.4.1.17]
  102238668: glutathione S-transferase theta-2B [K00799; EC 2.5.1.18]
  102238946: glutathione S-transferase Mu 1-like [K00799; EC 2.5.1.18]
  102238985: glutathione S-transferase theta-4 [K00799; EC 2.5.1.18]
  102239300: glutathione S-transferase theta-1 [K00799; EC 2.5.1.18]
  MGST1 (102241747): microsomal glutathione S-transferase 1 [K00799; EC 2.5.1.18]
  102246134: glutathione S-transferase A1 [K00799; EC 2.5.1.18]
  MGST2 (102246169): microsomal glutathione S-transferase 2 [K00799; EC 2.5.1.18]
  102248100: glutathione S-transferase A1 [K00799; EC 2.5.1.18]
  102248228: glutathione S-transferase theta-1 [K00799; EC 2.5.1.18]
  GSTO2 (102252245): glutathione S-transferase omega-2 [K00799; EC 2.5.1.18]
  MGST3 (102252545): microsomal glutathione S-transferase 3 [K00799; EC 2.5.1.18]
  GSTO1 (102254226): glutathione S-transferase omega 1 [K00799; EC 2.5.1.18]
  102254434: glutathione S-transferase theta-1 [K00799; EC 2.5.1.18]
  102261516: glutathione S-transferase A4 [K00799; EC 2.5.1.18]
  102262218: glutathione S-transferase A4 [K00799; EC 2.5.1.18]
  102262531: glutathione S-transferase A2 [K00799; EC 2.5.1.18]
  102263985: glutathione S-transferase Mu 5 [K00799; EC 2.5.1.18]
  PIK3CA (102239669): phosphatidylinositol-4,5-bisphosphate 3-kinase catalytic subunit alpha [K00922; EC 2.7.1.153]
  PIK3CD (102252921): phosphatidylinositol-4,5-bisphosphate 3-kinase catalytic subunit delta [K00922; EC 2.7.1.153]
  PIK3CB (102260487): phosphatidylinositol-4,5-bisphosphate 3-kinase catalytic subunit beta [K00922; EC 2.7.1.153]
  EPHX1 (102263401): epoxide hydrolase 1 [K01253; EC 3.3.2.9]
  BAD (102239479): BCL2 associated agonist of cell death [K02158]
  BCL2 (102248597): BCL2, apoptosis regulator [K02161]
  CDC6 (102261548): cell division cycle 6 [K02213]
  NFKB1 (102255251): nuclear factor kappa B subunit 1 [K02580]
  PIK3R1 (102242302): phosphoinositide-3-kinase regulatory subunit 1 [K02649]
  PIK3R2 (102253405): phosphoinositide-3-kinase regulatory subunit 2 [K02649]
  PIK3R3 (102258430): phosphoinositide-3-kinase regulatory subunit 3 [K02649]
  PRKCA (102260557): protein kinase C alpha [K02677; EC 2.7.11.13]
  HRAS (102263667): HRas proto-oncogene, GTPase [K02833]
  SOS1 (102252301): SOS Ras/Rac guanine nucleotide exchange factor 1 [K03099]
  SOS2 (102259408): SOS Ras/Rho guanine nucleotide exchange factor 2 [K03099]
  WNT1 (102245856): Wnt family member 1 [K03209]
  HSP90AB1 (102261247): heat shock protein 90 alpha family class B member 1 [K04079]
  HSP90AA1 (102263971): heat shock protein 90 alpha family class A member 1 [K04079]
  ADRB1 (102258046): adrenoceptor beta 1 [K04141]
  ADRB2 (102249639): adrenoceptor beta 2 [K04142]
  ADRB3 (102249857): adrenoceptor beta 3 [K04143]
  CACNA1A (102257882): calcium voltage-gated channel subunit alpha1 A [K04344]
  PRKACB (102244919): protein kinase cAMP-activated catalytic subunit beta [K04345; EC 2.7.11.11]
  PRKACA (102252927): protein kinase cAMP-activated catalytic subunit alpha [K04345; EC 2.7.11.11]
  EGF (102264252): epidermal growth factor [K04357]
  FGF10 (102250238): fibroblast growth factor 10 [K04358]
  FGF3 (102250520): fibroblast growth factor 3 [K04358]
  FGF16 (102251158): fibroblast growth factor 16 [K04358]
  FGF22 (102254187): fibroblast growth factor 22 [K04358]
  FGF6 (102255119): fibroblast growth factor 6 [K04358]
  FGF8 (102259056): fibroblast growth factor 8 [K04358]
  FGF20 (102259580): fibroblast growth factor 20 [K04358]
  FGF17 (102260092): fibroblast growth factor 17 [K04358]
  FGF5 (102260244): fibroblast growth factor 5 [K04358]
  FGF9 (102261041): fibroblast growth factor 9 [K04358]
  FGF7 (102261751): fibroblast growth factor 7 [K04358]
  FGF18 (102262222): fibroblast growth factor 18 [K04358]
  EGFR (102257758): epidermal growth factor receptor [K04361; EC 2.7.10.1]
  GRB2 (102241832): growth factor receptor bound protein 2 [K04364]
  RAF1 (102254003): Raf-1 proto-oncogene, serine/threonine kinase [K04366; EC 2.7.11.1]
  MAP2K1 (102240696): mitogen-activated protein kinase kinase 1 [K04368; EC 2.7.12.2]
  MAP2K2 (102245571): mitogen-activated protein kinase kinase 2 [K04369; EC 2.7.12.2]
  MAPK1 (102245641): mitogen-activated protein kinase 1 [K04371; EC 2.7.11.24]
  MAPK3 (102255250): mitogen-activated protein kinase 3 [K04371; EC 2.7.11.24]
  RPS6KA2 (102245651): ribosomal protein S6 kinase A2 [K04373; EC 2.7.11.1]
  RPS6KA3 (102247755): ribosomal protein S6 kinase A3 [K04373; EC 2.7.11.1]
  RPS6KA6 (102248542): ribosomal protein S6 kinase A6 [K04373; EC 2.7.11.1]
  RPS6KA1 (102263950): ribosomal protein S6 kinase A1 [K04373; EC 2.7.11.1]
  ATF4 (102238786): activating transcription factor 4 [K04374]
  MYC (102257498): v-myc avian myelocytomatosis viral oncogene homolog [K04377]
  FOS (102246307): Fos proto-oncogene, AP-1 transcription factor subunit [K04379]
  ARRB2 (102246094): arrestin beta 2 [K04439]
  ARRB1 (102264231): arrestin beta 1 [K04439]
  JAK2 (102253056): Janus kinase 2 [K04447; EC 2.7.10.2]
  JUN (102260808): Jun proto-oncogene, AP-1 transcription factor subunit [K04448]
  ATF2 (102241887): activating transcription factor 2 [K04450]
  AKT1 (102251050): RAC-alpha serine/threonine-protein kinase [K04456; EC 2.7.11.1]
  AKT2 (102254191): AKT serine/threonine kinase 2 [K04456; EC 2.7.11.1]
  AKT3 (102254864): AKT serine/threonine kinase 3 [K04456; EC 2.7.11.1]
  CCND1 (102263484): cyclin D1 [K04503]
  GNAI3 (102239557): G protein subunit alpha i3 [K04630]
  GNAI2 (102249318): G protein subunit alpha i2 [K04630]
  GNAI1 (102256872): G protein subunit alpha i1 [K04630]
  102252262: guanine nucleotide-binding protein G(s) subunit alpha isoforms short [K04632]
  102255448: neuroendocrine secretory protein 55 [K04632]
  RPS6KB2 (102245108): ribosomal protein S6 kinase B2 [K04688; EC 2.7.11.1]
  RPS6KB1 (102253735): ribosomal protein S6 kinase B1 [K04688; EC 2.7.11.1]
  STAT3 (102239853): signal transducer and activator of transcription 3 [K04692]
  XIAP (102246972): X-linked inhibitor of apoptosis [K04725; EC 2.3.2.27]
  RELA (102263790): RELA proto-oncogene, NF-kB subunit [K04735]
  CHRNA3 (102245441): nicotinic acetylcholine receptor alpha-3 [K04805]
  CHRNA4 (102261570): nicotinic acetylcholine receptor alpha-4 [K04806]
  CHRNA7 (102246452): neuronal acetylcholine receptor subunit alpha-7 [K04809]
  CHRNA9 (102258752): nicotinic acetylcholine receptor alpha-9 [K04810]
  CHRNB2 (102252199): nicotinic acetylcholine receptor beta-2 [K04813]
  CHRNB4 (102245150): nicotinic acetylcholine receptor beta-4 [K04815]
  CACNA1B (102245786): calcium voltage-gated channel subunit alpha1 B [K04849]
  CACNA1C (102240225): calcium voltage-gated channel subunit alpha1 C [K04850]
  CACNA1D (102259218): calcium voltage-gated channel subunit alpha1 D [K04851]
  CACNA1F (102260789): calcium voltage-gated channel subunit alpha1 F [K04853]
  CACNA1S (102243265): calcium voltage-gated channel subunit alpha1 S [K04857]
  VEGFA (102254357): vascular endothelial growth factor A [K05448]
  TNFSF11 (102260756): tumor necrosis factor superfamily member 11 [K05473]
  SRC (102247553): SRC proto-oncogene, non-receptor tyrosine kinase [K05704; EC 2.7.10.2]
  CREB1 (102246867): cAMP responsive element binding protein 1 [K05870]
  DLL1 (102241481): delta like canonical Notch ligand 1 [K06051]
  DLL3 (102242880): delta like canonical Notch ligand 3 [K06051]
  DLL4 (102257976): delta like canonical Notch ligand 4 [K06051]
  JAG1 (102239114): jagged 1 [K06052]
  RB1 (102251785): RB transcriptional corepressor 1 [K06618]
  CDC25A (102240322): cell division cycle 25A [K06645; EC 3.1.3.48]
  102252775: M-phase inducer phosphatase 1 [K06645; EC 3.1.3.48]
  102252873: M-phase inducer phosphatase 1 [K06645; EC 3.1.3.48]
  MTOR (102241670): mechanistic target of rapamycin [K07203; EC 2.7.11.1]
  EIF4EBP1 (102250463): eukaryotic translation initiation factor 4E binding protein 1 [K07205]
  IKBKE (102248515): inhibitor of nuclear factor kappa B kinase subunit epsilon [K07211; EC 2.7.11.10]
  PPARA (102249818): peroxisome proliferator activated receptor alpha [K07294]
  102262349: cytochrome P450 1A1 [K07408; EC 1.14.14.1]
  102262040: cytochrome P450 1A2 [K07409; EC 1.14.14.1]
  102251701: cytochrome P450 1B1 [K07410; EC 1.14.14.1]
  102245131: cytochrome P450 2B11 [K07412; EC 1.14.14.1]
  102263738: cytochrome P450 3A12 [K07424; EC 1.14.14.1]
  KRAS (102244940): KRAS proto-oncogene, GTPase [K07827]
  NRAS (102247606): neuroblastoma RAS viral oncogene homolog [K07828]
  ADCY1 (102257679): adenylate cyclase 1 [K08041; EC 4.6.1.1]
  ADCY2 (102260356): adenylate cyclase 2 [K08042; EC 4.6.1.1]
  ADCY3 (102261014): adenylate cyclase 3 [K08043; EC 4.6.1.1]
  ADCY4 (102247996): adenylate cyclase 4 [K08044; EC 4.6.1.1]
  ADCY5 (102257731): adenylate cyclase 5 [K08045; EC 4.6.1.1]
  ADCY6 (102248773): adenylate cyclase 6 [K08046; EC 4.6.1.1]
  ADCY7 (102253549): adenylate cyclase 7 [K08047; EC 4.6.1.1]
  ADCY8 (102249345): adenylate cyclase 8 [K08048; EC 4.6.1.1]
  ADCY9 (102248953): adenylate cyclase 9 [K08049; EC 4.6.1.1]
  RXRA (102262918): retinoid X receptor alpha [K08524]
  RXRB (102247746): retinoid X receptor beta [K08525]
  RXRG (102253053): retinoid X receptor gamma [K08526]
  VDR (102256724): vitamin D (1,25- dihydroxyvitamin D3) receptor [K08539]
  NR1I3 (102262447): nuclear receptor subfamily 1 group I member 3 [K08541]
  ESR1 (102261068): estrogen receptor 1 [K08550]
  ESR2 (102241570): estrogen receptor 2 [K08551]
  PGR (102244536): progesterone receptor [K08556]
  AR (102239952): androgen receptor [K08557]
  EPHX2 (102255588): epoxide hydrolase 2 [K08726; EC 3.3.2.10, 3.1.3.76]
  102241862: baculoviral IAP repeat-containing protein 5 [K08731]
  102247286: baculoviral IAP repeat-containing protein 5 [K08731]
  CREB5 (102240701): cAMP responsive element binding protein 5 [K09047]
  CREB3 (102241829): cAMP responsive element binding protein 3 [K09048]
  CREB3L1 (102244833): cAMP responsive element binding protein 3 like 1 [K09048]
  CREB3L2 (102245296): cAMP responsive element binding protein 3 like 2 [K09048]
  CREB3L3 (102251355): cAMP responsive element binding protein 3 like 3 [K09048]
  CREB3L4 (102258024): cAMP responsive element binding protein 3 like 4 [K09048]
  ATF6B (102261840): activating transcription factor 6 beta [K09049]
  AHR (102260722): aryl hydrocarbon receptor [K09093]
  ARNT (102258023): aryl hydrocarbon receptor nuclear translocator [K09097]
  KLF5 (102250920): Kruppel like factor 5 [K09206]
  HSP90B1 (102244916): heat shock protein 90 beta family member 1 [K09487]
  CCND3 (102252389): cyclin D3 [K10152]
  STAT5A (102240764): signal transducer and activator of transcription 5A [K11223]
  STAT5B (102241062): signal transducer and activator of transcription 5B [K11224]
  KPNB1 (102253651): karyopherin subunit beta 1 [K14293]
  KPNA6 (102239547): karyopherin subunit alpha 6 [K15042]
  KPNA5 (102245469): karyopherin subunit alpha 5 [K15042]
  KPNA7 (102239688): karyopherin subunit alpha 7 [K15043]
  102249071: importin subunit alpha-1 [K15043]
  KPNA2 (102256948): karyopherin subunit alpha 2 [K15043]
  106724572: importin subunit alpha-1-like [K15043]
  BCL6 (102241470): B-cell CLL/lymphoma 6 [K15618]
  PTGES3 (102247087): prostaglandin E synthase 3 [K15730; EC 5.3.99.3]
  E2F1 (102242618): E2F transcription factor 1 [K17454]
  102252765: AH receptor-interacting protein-like [K17767]
  102253077: AH receptor-interacting protein [K17767]
  AIPL1 (102258478): aryl hydrocarbon receptor interacting protein like 1 [K17767]
  106723812: AH receptor-interacting protein-like [K17767]
  KLF4 (102252643): Kruppel like factor 4 [K17846]
  FGF2 (102246008): fibroblast growth factor 2 [K18497]
  PRKCB (102243136): protein kinase C beta [K19662; EC 2.7.11.13]
  PRKCG (102249897): protein kinase C gamma [K19663; EC 2.7.11.13]
  NOTCH2 (102253740): notch 2 [K20994]
  EPHX3 (102264163): epoxide hydrolase 3 [K22368; EC 3.3.2.10]
  EPHX4 (102260156): epoxide hydrolase 4 [K22369; EC 3.3.-.-]
  KPNA4 (102244602): importin subunit alpha-4/3 [K23583]
  KPNA3 (102247339): importin subunit alpha-4/3 [K23583]
  KPNA1 (102259729): karyopherin subunit alpha 1 [K23940]
  PAQR7 (102244059): membrane progestin receptor alpha [K25039]
  PAQR8 (102250309): membrane progestin receptor beta [K25040]
  PAQR5 (102263281): membrane progestin receptor gamma [K25041]
